Pathway: Phosphotransferase system (PTS) - Mycolicibacterium diernhoferi
KEGG pathway mdf02060
Organism: Mycolicibacterium diernhoferi (Prokaryotes > Bacteria > Actinomycetota > Mycolicibacterium)
Projected from a reference pathway through KEGG orthologs, so not all of it need apply to this organism.
Class: Environmental Information Processing > Membrane transport

[Interactions and regulation (reference wiring, genes placed by orthology)]
K0O62_01185 [ptsI] activates K0O62_01165 [ptsH] by phosphorylation.
K0O62_01165 [ptsH] activates K0O62_09525 [crr], K0O62_09520 [nagE], K0O62_06920 [mtlA] and K0O62_28420 [ulaA] by phosphorylation.
K0O62_09525 [crr] is linked to D-Glucose 6-phosphate (relation type not given).
K0O62_09520 [nagE] is linked to N-Acetyl-D-glucosamine 6-phosphate (relation type not given).
K0O62_09525 [crr] is linked to Maltose 6'-phosphate/D-Glucose 6-phosphate (relation type not given).
K0O62_09525 [crr] is linked to Arbutin 6-phosphate/Salicin 6-phosphate/6-Phospho-beta-D-glucosyl-(1,4)-D-glucose (relation type not given).
K0O62_09525 [crr] is linked to N-Acetylmuramic acid 6-phosphate (relation type not given).
K0O62_09525 [crr] is linked to alpha,alpha'-Trehalose 6-phosphate (relation type not given).
K0O62_06920 [mtlA] is linked to D-Mannitol 1-phosphate (relation type not given).
K0O62_28420 [ulaA] is linked to L-Ascorbate 6-phosphate (relation type not given).
K0O62_01165 [ptsH] activates K0O62_01170 [fruA] by phosphorylation.
D-Glucose is linked to K0O62_09525 [crr] (relation type not given).
pfkB is linked to beta-D-Fructose 1,6-bisphosphate (relation type not given).
N-Acetyl-D-glucosamine is linked to K0O62_09520 [nagE] (relation type not given).
Maltose/D-Glucose is linked to K0O62_09525 [crr] (relation type not given).
Arbutin/Salicin/Cellobiose is linked to K0O62_09525 [crr] (relation type not given).
alpha,alpha-Trehalose is linked to K0O62_09525 [crr] (relation type not given).
N-Acetylmuramate is linked to K0O62_09525 [crr] (relation type not given).
Mannitol is linked to K0O62_06920 [mtlA] (relation type not given).
Ascorbate is linked to K0O62_28420 [ulaA] (relation type not given).

[Genes]
K0O62_01185: phosphoenolpyruvate--protein phosphotransferase [K08483; EC 2.7.3.9]
K0O62_01165: HPr family phosphocarrier protein [K02784]
K0O62_09525: PTS glucose transporter subunit IIA [K02777; EC 2.7.1.-]
K0O62_09520: PTS transporter subunit EIIC [K02804; EC 2.7.1.193]
K0O62_06920: PTS mannitol transporter subunit IICBA [K02800; EC 2.7.1.197]
K0O62_28420: PTS ascorbate transporter subunit IIC [K03475]
K0O62_01170: fructose-specific PTS transporter subunit EIIC [K02770; EC 2.7.1.202]
pfkB (K0O62_01175): 1-phosphofructokinase [K00882; EC 2.7.1.56]
